beta-Alanine metabolism in Burkholderia oklahomensis C6786
Subsystem of 441162.11 (emmamglass/ProbioticsAndWomensHealth), a genome-scale metabolic model of Burkholderia oklahomensis C6786. It holds 9 reactions and 38 genes.
The model file names no subsystems; reactions are grouped by the subsystem or pathway that their identifiers have in BiGG, VMH, KEGG or MetaCyc, so a group may be only a fragment of its pathway.
Gene identifiers with a prefix, such as bok:DM82_3604, appear to be sequence matches in KEGG and can belong to other species.

- 3-Hydroxypropanoyl-CoA ⇌ H2O + Acrylyl-CoA in the cytosol. 3-Hydroxypropionyl-CoA hydro-lyase (EC 4.2.1.116, 4.2.1.17), encoded by bok:DM82_3604 or boc:BG90_5392 or dex:HWD60_13890 or svu:B1H20_33595 or boc:BG90_1514 or scy:SCATT_50870 or bok:DM82_2716.
- Acrylyl-CoA + FADH2 → FAD + Propionyl-CoA in the cytosol. Propanoyl-Coa:(Acceptor) 2,3-Oxidoreductase (EC 1.3.99.3), encoded by bic:LMTR13_05485 or boc:BG90_1104 or boc:BG90_2777 or tmo:TMO_0697 or boz:DBV39_08730 or boc:BG90_34 or bok:DM82_647 or boc:BG90_981 or rpc:RPC_0737 or halp:DOS48_07205 or boc:BG90_4532 or eke:EK0264_13625 or boc:BG90_3402 or fre:Franean1_4497 or boc:BG90_4327 or fil:BN1229_v1_0112 or pseq:AD006_00390 or psey:GU243_03785.
- 3-Aminopropanal + H2O + NAD ⇌ beta-Alanine + NADH + 2 H+ in the cytosol. 3-aminopropanal:NAD+ oxidoreductase (EC 1.2.1.-, 1.2.1.19, 1.2.1.3), encoded by bxe:Bxe_A0172 or sld:T261_0279 or bok:DM82_450 or boc:BG90_3256 or bok:DM82_5641.
- 2-Oxoglutarate + beta-Alanine ⇌ L-Glutamate + 3-Oxopropanoate in the cytosol. 3-Aminopropanoate:2-oxoglutarate aminotransferase (EC 2.6.1.19, 2.6.1.55), encoded by boc:BG90_3734.
- 3-Oxopropanoate + NAD + CoA ⇌ NADH + CO2 + Acetyl-CoA in the cytosol. 3-Oxopropanoate:NAD+ oxidoreductase (decarboxylating, (EC 1.2.1.18, 1.2.1.27), encoded by buu:WS70_00465 or buu:WS70_20495 or boc:BG90_5748.
- NADP + CoA + 3-Oxopropanoate ⇌ NADPH + CO2 + Acetyl-CoA in the cytosol. 3-Oxopropanoate:NADP+ oxidoreductase (decarboxylating, (EC 1.2.1.18), encoded by buu:WS70_00465 or buu:WS70_20495 or boc:BG90_5748.
- L-Alanine + 3-Oxopropanoate ⇌ Pyruvate + beta-Alanine in the cytosol. Beta-Alanine--Pyruvate Aminotransferase (EC 2.6.1.18), encoded by bok:DM82_2311 or boc:BG90_5749.
- ATP + beta-Alanine + Pantoate → PAN + PPi + AMP + 2 H+ in the cytosol. Pantoate:Beta-Alanine Ligase (Amp-Forming) (EC 6.3.2.1), encoded by boc:BG90_599.
- L-Aspartate + H+ → beta-Alanine + CO2 in the cytosol. L-Aspartate 1-Carboxy-Lyase (Beta-Alanine-Forming) (EC 4.1.1.11, 4.1.1.15), encoded by bok:DM82_423.

Genes: bic:LMTR13_05485, boc:BG90_1104, boc:BG90_2777, tmo:TMO_0697, boz:DBV39_08730, boc:BG90_34, bok:DM82_647, boc:BG90_981, rpc:RPC_0737, halp:DOS48_07205, boc:BG90_4532, eke:EK0264_13625, boc:BG90_3402, fre:Franean1_4497, boc:BG90_4327, fil:BN1229_v1_0112, pseq:AD006_00390, psey:GU243_03785, buu:WS70_00465, buu:WS70_20495, boc:BG90_5748, bok:DM82_3604, boc:BG90_5392, dex:HWD60_13890, svu:B1H20_33595, boc:BG90_1514, scy:SCATT_50870, bok:DM82_2716, bxe:Bxe_A0172, sld:T261_0279, bok:DM82_450, boc:BG90_3256, bok:DM82_5641, boc:BG90_3734, boc:BG90_599, bok:DM82_423, bok:DM82_2311, boc:BG90_5749